Homologous recombination - Daktulosphaira vitifoliae (grape phylloxera)
KEGG pathway dvt03440
Organism: Daktulosphaira vitifoliae (grape phylloxera) (Eukaryotes > Animals > Insects > other Insecta)
The steps and any description are KEGG's general ones. This genome's genes are matched to them by orthology.
Class: Genetic Information Processing > Replication and repair

[Interactions and regulation (reference wiring, genes placed by orthology)]
rad50 binds mre11.

[Genes]
mtSSB (126907340): single-stranded DNA-binding protein, mitochondrial isoform X1 [K03111]
rad50 (126903759): DNA repair protein RAD50 [K10866; EC 3.6.-.-]
mre11 (126907243): double-strand break repair protein MRE11 isoform X1 [K10865]
tefu (126895771): serine-protein kinase ATM isoform X1 [K04728; EC 2.7.11.1]
126907581: Fanconi anemia group J protein homolog isoform X1 [K15362; EC 5.6.2.3]
126898829: BRISC complex subunit FAM175B-like [K20774]
126899947: lys-63-specific deubiquitinase BRCC36-like [K11864; EC 3.4.19.-]
Sem1 (126904274): 26S proteasome complex subunit SEM1 [K10881]
126897775: replication protein A 70 kDa DNA-binding subunit-like [K07466]
126898430: replication protein A 70 kDa DNA-binding subunit-like [K07466]
126906113: replication protein A 70 kDa DNA-binding subunit-like isoform X1 [K07466]
RPA2 (126901630): replication protein A 32 kDa subunit [K10739]
126900287: uncharacterized protein LOC126900287 isoform X1 [K10740]
126902708: uncharacterized protein LOC126902708 [K10740]
spn-A (126901586): DNA repair protein RAD51 homolog 1 [K04482]
126895617: DNA repair protein RAD51 homolog 3-like isoform X1 [K10870]
126902283: DNA repair protein RAD51 homolog 4-like [K10871]
Xrcc2 (126895920): DNA repair protein XRCC2 [K10879]
126893725: DNA repair protein XRCC3-like isoform X1 [K10880]
okr (126904329): DNA repair and recombination protein RAD54-like isoform X1 [K10875; EC 5.6.2.-]
126893618: DNA repair and recombination protein RAD54B-like isoform X1 [K10877; EC 5.6.2.-]
PolD1 (126895494): DNA polymerase delta catalytic subunit isoform X1 [K02327; EC 2.7.7.7]
PolD2 (126907747): DNA polymerase delta subunit 2 [K02328]
126894109: uncharacterized protein LOC126894109 [K03504]
126897665: recQ-like DNA helicase Blm isoform X1 [K10901; EC 5.6.2.4]
126906998: recQ-like DNA helicase Blm [K10901; EC 5.6.2.4]
Top3alpha (126906385): DNA topoisomerase 3-alpha [K03165; EC 5.6.2.1]
Top3beta (126907035): DNA topoisomerase 3-beta-1 [K03165; EC 5.6.2.1]
mus81 (126901992): crossover junction endonuclease MUS81 isoform X1 [K08991; EC 3.1.22.-]
126907092: crossover junction endonuclease EME1-like [K10882; EC 3.1.22.-]
